MapMan bin: Cell cycle organisation > mitosis and meiosis > chromosome segregation > centromere assembly and maintenance > histone H3 variant (CENH3)
Species: Punica granatum
Database: MapMan bin assignment (PLAZA 5.0)
Identifier: 13.3.2.2.3
Parent bin: Cell cycle organisation > mitosis and meiosis > chromosome segregation > centromere assembly and maintenance

Genes assigned to this bin (1):
- PGR042G1839
